Phenazine biosynthesis - Nocardioides aromaticivorans
KEGG pathway naro00405
Organism: Nocardioides aromaticivorans (Prokaryotes > Bacteria > Actinomycetota > Nocardioides)
The steps and any description are KEGG's general ones. This genome's genes are matched to them by orthology.
Class: Metabolism > Biosynthesis of other secondary metabolites

[Reactions]
  Chorismate => 2-Amino-2-deoxyisochorismate. 2-Amino-2-deoxyisochorismate + L-Glutamate <=> Chorismate + L-Glutamine (R08956, EC 2.6.1.86). Catalysed by 2-amino-4-deoxychorismate synthase: CFH99_01700.
  Chorismate => Anthranilate. Chorismate + L-Glutamine <=> Anthranilate + Pyruvate + L-Glutamate (R00986, EC 4.1.3.27). Catalysed by anthranilate synthase component II: CFH99_01705.
